Pathway: Glycosphingolipid biosynthesis - lacto and neolacto series - Oncorhynchus mykiss (rainbow trout)
KEGG pathway omy00601
Organism: Oncorhynchus mykiss (rainbow trout) (Eukaryotes > Animals > Fishes > other Teleostei)
Genes are placed on KEGG's reference pathway by orthology. The organism may not use every step.
Class: Metabolism > Glycan biosynthesis and metabolism

Glycosphingolipid biosynthesis, lacto-series, LacCer => Lc4Cer (module M00070, complete in this genome)
Step 1: Lactosylceramide => Lc3Cer. UDP-N-acetyl-D-glucosamine + Lactosylceramide <=> UDP + Lc3Cer (R05971, EC 2.4.1.206). Catalysed by beta-1,3-N-acetylglucosaminyltransferase 5: 110521586, 110509000, 110530057, b3gnt5a (110524457).
Step 2: Lc3Cer => Lc4Cer. UDP-D-galactose + Lc3Cer <=> UDP + Lc4Cer (R06006, EC 2.4.1.86). Catalysed by beta-1,3-galactosyltransferase 1: b3galt1b (110501484), 110495790, 110520081, 110527416; beta-1,3-galactosyltransferase 2: b3galt2 (110521833), 110509022, 110511757, 110530040, 110514403, 110514404, 110514407, 110514410, 110485550, 110485553, 110485554, b3galt2 (110524784), 110518906, 110518908, 110518910, b3galt8 (110525911), 110520087, 118940350.

Further reactions
* Lc3Cer => Paragloboside. UDP-D-galactose + Lc3Cer <=> UDP + Paragloboside (R05977, EC 2.4.1.275, 2.4.1.-). Catalysed by beta-1,4-galactosyltransferase 1: 110534462, 110488860, 110497417, 110505061, 110533181; beta-1,4-galactosyltransferase 2: b4galt2 (110508729), 110530319; beta-1,4-galactosyltransferase 3: 110488474, 110516329, b4galt3 (110492567); beta-1,4-galactosyltransferase 4: b4galt4 (110510090), 110534104.
* Lc4Cer => 3'-isoLM1. CMP-N-acetylneuraminate + Lc4Cer <=> CMP + 3'-isoLM1 (R06153, EC 2.4.3.6). Catalysed by N-acetyllactosaminide alpha-2,3-sialyltransferase (sialyltransferase 6): 110521738, 110508931, 110530111, st3gal3a (110524628); beta-galactoside alpha-2,3-sialyltransferase (sialyltransferase 4C): 110504038, 110533427, 110507861.
* IV2Fuc-Lc4Cer => Type IA glycolipid. UDP-N-acetyl-D-galactosamine + IV2Fuc-Lc4Cer <=> UDP + Type IA glycolipid (R06167, EC 2.4.1.40). Catalysed by histo-blood group ABO system transferase: 110525108.
* IV2Fuc-Lc4Cer => Type IB glycolipid. UDP-D-galactose + IV2Fuc-Lc4Cer <=> UDP + Type IB glycolipid (R06168, EC 2.4.1.37). Catalysed by histo-blood group ABO system transferase: 110525108.
* Paragloboside => nLc5Cer. UDP-N-acetyl-D-glucosamine + Paragloboside <=> UDP + nLc5Cer (R05975, EC 2.4.1.149). Catalysed by N-acetyllactosaminide beta-1,3-N-acetylglucosaminyltransferase: 110508309, 110489080, 110509968, 110504664, 110486007, 110493723, b3gnt2b (118943921); beta-1,3-N-acetylglucosaminyltransferase 3: 110496754, 110524171; beta-1,3-N-acetylglucosaminyltransferase 4: 110527578, 110535071, 110535072, 118936378.
* nLc5Cer => nLc6Cer. UDP-D-galactose + nLc5Cer <=> UDP + nLc6Cer (R06033, EC 2.4.1.-). Catalysed by beta-1,4-galactosyltransferase 1: 110534462, 110488860, 110497417, 110505061, 110533181; beta-1,4-galactosyltransferase 3: 110488474, 110516329, b4galt3; beta-1,4-galactosyltransferase 4: b4galt4, 110534104.
* nLc6Cer => nLc7Cer. UDP-N-acetyl-D-glucosamine + nLc6Cer <=> UDP + nLc7Cer (R05974, EC 2.4.1.149). Catalysed by N-acetyllactosaminide beta-1,3-N-acetylglucosaminyltransferase: 110508309, 110489080, 110509968, 110504664, 110486007, 110493723, b3gnt2b; beta-1,3-N-acetylglucosaminyltransferase 3: 110496754, 110524171.
* VI2Fuc-nLc6 => (Gal)3 (Glc)1 (GlcNAc)2 (LFuc)2 (Cer)1. GDP-L-fucose + VI2Fuc-nLc6 <=> GDP + G00081 (R06076, EC 2.4.1.152). Catalysed by 4-galactosyl-N-acetylglucosaminide 3-alpha-L-fucosyltransferase: 110522510, 110522523, 110522524, 110522526, 110522527, fut9 (100136100), 110529796, 110529812, 110490571, 110505253, 110538683, fut9a (110506253), 110486734, 110499900, 110493783, 110520969; galactoside alpha-1,3-fucosyltransferase 4: 118944772, 110507285.
* (Gal)3 (Glc)1 (GlcNAc)2 (LFuc)2 (Cer)1 => Trifucosyl Lewis y. GDP-L-fucose + G00081 <=> GDP + Trifucosyl Lewis y (R06227, EC 2.4.1.152, 2.4.1.-). Catalysed by 4-galactosyl-N-acetylglucosaminide 3-alpha-L-fucosyltransferase: 110522510, 110522523, 110522524, 110522526, 110522527, fut9, 110529796, 110529812, 110490571, 110505253, 110538683, fut9a, 110486734, 110499900, 110493783, 110520969; galactoside alpha-1,3-fucosyltransferase 4: 118944772, 110507285.
* VI2Fuc-nLc6 => (Gal)4 (Glc)1 (GlcNAc)2 (LFuc)1 (Cer)1. UDP-D-galactose + VI2Fuc-nLc6 <=> UDP + G00083 (R06190, EC 2.4.1.37). Catalysed by histo-blood group ABO system transferase: 110525108.
* VI2Fuc-nLc6 => (Gal)3 (GalNAc)1 (Glc)1 (GlcNAc)2 (LFuc)1 (Cer)1. UDP-N-acetyl-D-galactosamine + VI2Fuc-nLc6 <=> UDP + G00072 (R06193, EC 2.4.1.40). Catalysed by histo-blood group ABO system transferase: 110525108.
* nLc6Cer => V3Fuc-nLc6Cer. GDP-L-fucose + nLc6Cer <=> GDP + V3Fuc-nLc6Cer (R06038, EC 2.4.1.152, 2.4.1.-). Catalysed by 4-galactosyl-N-acetylglucosaminide 3-alpha-L-fucosyltransferase: 110522510, 110522523, 110522524, 110522526, 110522527, fut9, 110529796, 110529812, 110490571, 110505253, 110538683, fut9a, 110486734, 110499900, 110493783, 110520969; galactoside alpha-1,3-fucosyltransferase 4: 118944772, 110507285.
* V3Fuc-nLc6Cer => V3Fuc,III3Fuc-nLc6Cer. GDP-L-fucose + V3Fuc-nLc6Cer <=> GDP + V3Fuc,III3Fuc-nLc6Cer (R06221, EC 2.4.1.152, 2.4.1.-). Catalysed by 4-galactosyl-N-acetylglucosaminide 3-alpha-L-fucosyltransferase: 110522510, 110522523, 110522524, 110522526, 110522527, fut9, 110529796, 110529812, 110490571, 110505253, 110538683, fut9a, 110486734, 110499900, 110493783, 110520969; galactoside alpha-1,3-fucosyltransferase 4: 118944772, 110507285.
* nLc6Cer => III3Fuc-nLc6Cer. GDP-L-fucose + nLc6Cer <=> GDP + III3Fuc-nLc6Cer (R06230, EC 2.4.1.152, 2.4.1.-). Catalysed by 4-galactosyl-N-acetylglucosaminide 3-alpha-L-fucosyltransferase: 110522510, 110522523, 110522524, 110522526, 110522527, fut9, 110529796, 110529812, 110490571, 110505253, 110538683, fut9a, 110486734, 110499900, 110493783, 110520969; galactoside alpha-1,3-fucosyltransferase 4: 118944772, 110507285.
* IV2Fuc-nLc4Cer => Type II B antigen. UDP-D-galactose + IV2Fuc-nLc4Cer <=> UDP + Type II B antigen (R06029, EC 2.4.1.37). Catalysed by histo-blood group ABO system transferase: 110525108.
* IV2Fuc-nLc4Cer => III3,IV2Fuc-nLc4Cer. GDP-L-fucose + IV2Fuc-nLc4Cer <=> GDP + III3,IV2Fuc-nLc4Cer (R06095, EC 2.4.1.152, 2.4.1.-). Catalysed by 4-galactosyl-N-acetylglucosaminide 3-alpha-L-fucosyltransferase: 110522510, 110522523, 110522524, 110522526, 110522527, fut9, 110529796, 110529812, 110490571, 110505253, 110538683, fut9a, 110486734, 110499900, 110493783, 110520969; galactoside alpha-1,3-fucosyltransferase 4: 118944772, 110507285.
* IV2Fuc-nLc4Cer => Type II A antigen. UDP-N-acetyl-D-galactosamine + IV2Fuc-nLc4Cer <=> UDP + Type II A antigen (R06187, EC 2.4.1.40). Catalysed by histo-blood group ABO system transferase: 110525108.
* Paragloboside => III3Fuc-nLc4Cer. GDP-L-fucose + Paragloboside <=> GDP + III3Fuc-nLc4Cer (R06025, EC 2.4.1.152, 2.4.1.-). Catalysed by 4-galactosyl-N-acetylglucosaminide 3-alpha-L-fucosyltransferase: 110522510, 110522523, 110522524, 110522526, 110522527, fut9, 110529796, 110529812, 110490571, 110505253, 110538683, fut9a, 110486734, 110499900, 110493783, 110520969; galactoside alpha-1,3-fucosyltransferase 4: 118944772, 110507285.
* Sialyl-3-paragloboside => 3',8'-LD1. CMP-N-acetylneuraminate + Sialyl-3-paragloboside <=> CMP + 3',8'-LD1 (R06032, EC 2.4.3.8). Catalysed by alpha-N-acetylneuraminate alpha-2,8-sialyltransferase (sialyltransferase 8A): 110499835, 118936578.
* Sialyl-3-paragloboside => IV3NeuAc,III3Fuc-nLc4Cer. GDP-L-fucose + Sialyl-3-paragloboside <=> GDP + IV3NeuAc,III3Fuc-nLc4Cer (R06075, EC 2.4.1.-). Catalysed by galactoside alpha-1,3-fucosyltransferase 4: 118944772, 110507285; galactoside alpha-1,3-fucosyltransferase 7: 110509719, fut7 (110523510), 110536648, 110525988.
* Sialyl-3-paragloboside => IV4GalNAcb-SPG ganglioside. Sialyl-3-paragloboside + UDP-N-acetyl-D-galactosamine <=> IV4GalNAcb-SPG ganglioside + UDP (R13169, EC 2.4.1.165). Catalysed by beta-1,4-N-acetylgalactosaminyltransferase 2: 110486154, 118936293.
* Type IIIH glycolipid => Type IIIA glycolipid. UDP-N-acetyl-D-galactosamine + Type IIIH glycolipid <=> UDP + Type IIIA glycolipid (R06197, EC 2.4.1.40). Catalysed by histo-blood group ABO system transferase: 110525108.
* nLc8Cer => (Gal)4 (Glc)1 (GlcNAc)3 (LFuc)1 (Cer)1. GDP-L-fucose + nLc8Cer <=> GDP + G00084 (R06039, EC 2.4.1.152, 2.4.1.-). Catalysed by 4-galactosyl-N-acetylglucosaminide 3-alpha-L-fucosyltransferase: 110522510, 110522523, 110522524, 110522526, 110522527, fut9, 110529796, 110529812, 110490571, 110505253, 110538683, fut9a, 110486734, 110499900, 110493783, 110520969; galactoside alpha-1,3-fucosyltransferase 4: 118944772, 110507285.
* (Gal)4 (Glc)1 (GlcNAc)3 (LFuc)1 (Cer)1 => (Gal)4 (Glc)1 (GlcNAc)3 (LFuc)2 (Cer)1. GDP-L-fucose + G00084 <=> GDP + G00085 (R06222, EC 2.4.1.152, 2.4.1.-). Catalysed by 4-galactosyl-N-acetylglucosaminide 3-alpha-L-fucosyltransferase: 110522510, 110522523, 110522524, 110522526, 110522527, fut9, 110529796, 110529812, 110490571, 110505253, 110538683, fut9a, 110486734, 110499900, 110493783, 110520969; galactoside alpha-1,3-fucosyltransferase 4: 118944772, 110507285.
* (Gal)4 (Glc)1 (GlcNAc)3 (LFuc)2 (Cer)1 => (Gal)4 (Glc)1 (GlcNAc)3 (LFuc)3 (Cer)1. GDP-L-fucose + G00085 <=> GDP + G00086 (R06224, EC 2.4.1.152, 2.4.1.-). Catalysed by 4-galactosyl-N-acetylglucosaminide 3-alpha-L-fucosyltransferase: 110522510, 110522523, 110522524, 110522526, 110522527, fut9, 110529796, 110529812, 110490571, 110505253, 110538683, fut9a, 110486734, 110499900, 110493783, 110520969; galactoside alpha-1,3-fucosyltransferase 4: 118944772, 110507285.
* (Gal)4 (GalNAc)1 (Glc)1 (GlcNAc)2 (LFuc)2 (Cer)1 => Type IIIAb. UDP-N-acetyl-D-galactosamine + G00074 <=> UDP + Type IIIAb (R06191, EC 2.4.1.40). Catalysed by histo-blood group ABO system transferase: 110525108.

Compounds on the reference map, across all species
Lc3Cer; Lc4Cer; (Gal)3 (Glc)1 (GlcNAc)1 (Cer)1; Type IB glycolipid; BLeb glycolipid; Type IA glycolipid; ALeb glycolipid; IV2Fuc-Lc4Cer; IV2Fuc,III4Fuc-Lc4Cer; Fuc-Lc4Cer; 3'-isoLM1; Fuc-3'-isoLM1; Paragloboside; IV3Gala-nLc4-Cer; Type II B antigen; Type II A antigen; IV2Fuc-nLc4Cer; III3,IV2Fuc-nLc4Cer; Gal-TypeIIA glycolipid; Type IIIH glycolipid; Type IIIA glycolipid; III3Fuc-nLc4Cer; Sialyl-6-paragloboside; Sialyl-3-paragloboside; IV3NeuAc,III3Fuc-nLc4Cer; 3',8'-LD1; nLc5Cer; nLc6Cer; nLc7Cer; nLc8Cer; VI2Fuc-nLc6; (Gal)3 (GalNAc)1 (Glc)1 (GlcNAc)2 (LFuc)1 (Cer)1; (Gal)4 (GalNAc)1 (Glc)1 (GlcNAc)2 (LFuc)1 (Cer)1; (Gal)4 (GalNAc)1 (Glc)1 (GlcNAc)2 (LFuc)2 (Cer)1; Type IIIAb; III3Fuc-nLc6Cer; (Gal)3 (Glc)1 (GlcNAc)3 (Cer)1; iso-nLc8Cer; (Gal)4 (Glc)1 (GlcNAc)3 (LFuc)2 (Cer)1; (Gal)6 (Glc)1 (GlcNAc)3 (LFuc)2 (Cer)1; (Gal)3 (Glc)1 (GlcNAc)2 (LFuc)2 (Cer)1; Trifucosyl Lewis y; (Gal)4 (Glc)1 (GlcNAc)2 (LFuc)1 (Cer)1; (Gal)4 (Glc)1 (GlcNAc)3 (LFuc)1 (Cer)1; (Gal)4 (Glc)1 (GlcNAc)3 (LFuc)2 (Cer)1; (Gal)4 (Glc)1 (GlcNAc)3 (LFuc)3 (Cer)1; VI6NeuAc-nLc6Cer; VI3NeuAc-nLc6Cer; V3Fuc-nLc6Cer; V3Fuc,III3Fuc-nLc6Cer; (Gal)3 (Glc)1 (GlcNAc)2 (LFuc)1 (Neu5Ac)1 (Cer)1; Lactosylceramide; IV4Gala-nLc4-Cer; III3,IV2Fuca,IV3GalNAca-nLc4-Cer; IV4GalNAcb-SPG ganglioside; PX2; III3,IV2Fuca,IV3Gala-nLc4-Cer

Modules complete in this genome
* Glycosphingolipid biosynthesis, lacto-series, LacCer => Lc4Cer (M00070)
* Glycosphingolipid biosynthesis, neolacto-series, LacCer => nLc4Cer (M00071)

Related pathways
* Sphingolipid metabolism
